Coenzyme metabolism > thiamine pyrophosphate metabolism > thiamine monophosphate phosphatase *(Th2)
Solanum tuberosum, MapMan bin assignment (Mercator4 v7, UniTato)

Identifier: 7.2.4
Parent bin: Coenzyme metabolism > thiamine pyrophosphate metabolism

Genes assigned to this bin (3):
- Soltu.DM.04G019570
- Soltu.DM.05G026610
- Soltu.DM.09G018940
